# Chlorocyclohexane and chlorobenzene degradation - Blastococcus montanus
KEGG pathway bmon00361
Organism: Blastococcus montanus (Prokaryotes > Bacteria > Actinomycetota > Blastococcus)
Genes are placed on KEGG's reference pathway by orthology. The organism may not use every step.
Only part of this genome's gene assignments is listed here.
Class: Metabolism > Xenobiotics biodegradation and metabolism

[Reactions]
* 1,3,4,6-Tetrachloro-1,4-cyclohexadiene => 2,4,5-Trichloro-2,5-cyclohexadiene-1-ol. 1,3,4,6-Tetrachloro-1,4-cyclohexadiene + H2O <=> 2,4,5-Trichloro-2,5-cyclohexadiene-1-ol + Hydrochloric acid (R05369, EC 3.8.1.5). Catalysed by haloalkane dehalogenase: ABDB74_00475.
* 2,4,5-Trichloro-2,5-cyclohexadiene-1-ol => 2,5-Dichloro-2,5-cyclohexadiene-1,4-diol. 2,4,5-Trichloro-2,5-cyclohexadiene-1-ol + H2O <=> 2,5-Dichloro-2,5-cyclohexadiene-1,4-diol + Hydrochloric acid (R05370, EC 3.8.1.5). Catalysed by haloalkane dehalogenase: ABDB74_00475.
* Chloroacetic acid => Glycolate. Chloroacetic acid + H2O <=> Glycolate + Hydrochloric acid (R05287, EC 3.8.1.2). Catalysed by 2-haloacid dehalogenase: ABDB74_03515.
* beta-1,2,3,4,5,6-Hexachlorocyclohexane => beta-2,3,4,5,6-Pentachlorocyclohexanol. beta-1,2,3,4,5,6-Hexachlorocyclohexane + H2O <=> beta-2,3,4,5,6-Pentachlorocyclohexanol + Hydrochloric acid (R07669, EC 3.8.1.5). Catalysed by haloalkane dehalogenase: ABDB74_00475.
* beta-2,3,4,5,6-Pentachlorocyclohexanol => beta-2,3,5,6-Tetrachloro-1,4-cyclohexanediol. beta-2,3,4,5,6-Pentachlorocyclohexanol + H2O <=> beta-2,3,5,6-Tetrachloro-1,4-cyclohexanediol + Hydrochloric acid (R07670, EC 3.8.1.5). Catalysed by haloalkane dehalogenase: ABDB74_00475.
